Organism: Cyphellophora attinorum. Proteins placed by automatic annotation (unreviewed entries).

Sub-pathway: (S)-dihydroorotate from bicarbonate
Step 2 of 3: aspartate carbamoyltransferase (EC 2.1.3.2); carbamoyl-phosphate synthase (glutamine-hydrolyzing) (EC 6.3.5.5); carbamoyl-phosphate synthase (ammonia) (EC 6.3.4.16); glutaminase (EC 3.5.1.2). Genes: AB675_4701 (A0A0N1H806)
  carbamoyl phosphate + L-aspartate = N-carbamoyl-L-aspartate + phosphate + H(+) [RHEA:20013]
  hydrogencarbonate + L-glutamine + 2 ATP + H2O = carbamoyl phosphate + L-glutamate + 2 ADP + phosphate + 2 H(+) [RHEA:18633]
  hydrogencarbonate + NH4(+) + 2 ATP = carbamoyl phosphate + 2 ADP + phosphate + 2 H(+) [RHEA:18029]
  L-glutamine + H2O = L-glutamate + NH4(+) [RHEA:15889]

Sub-pathway: UMP from orotate
Step 1 of 2: orotate phosphoribosyltransferase (EC 2.4.2.10). Genes: AB675_6497 (A0A0N0NQP0)
  orotidine 5'-phosphate + diphosphate = orotate + 5-phospho-alpha-D-ribose 1-diphosphate [RHEA:10380]
Step 2 of 2: orotidine-5'-phosphate decarboxylase (EC 4.1.1.23). Genes: AB675_2739 (A0A0N1P1V0)
  orotidine 5'-phosphate + H(+) = UMP + CO2 [RHEA:11596]

Not placed at a step:
Member: dihydroorotate oxidase (fumarate) (EC 1.3.98.1). Genes: AB675_9505 (A0A0N1HD97)
  (S)-dihydroorotate + fumarate = orotate + succinate [RHEA:30059]
Other members. Genes: AB675_8329 (A0A0N1HWL7)

Pathway: UMP biosynthesis via de novo pathway (pyrimidine metabolism) in Cyphellophora attinorum.
